A KEGG organism pathway
Organism: Methanothermobacter thermautotrophicus (Prokaryotes > Archaea > Methanobacteriota > Methanothermobacter)
Genes are placed on KEGG's reference pathway by orthology. The organism may not use every step.

Reaction sequence 1
Step 1: CO2 <=> CO. CO + H2O + 2 Oxidized ferredoxin <=> CO2 + 2 Reduced ferredoxin + 2 H+ (R07157, EC 1.2.7.4). Catalysed by anaerobic carbon-monoxide dehydrogenase, CODH/ACS complex subunit alpha: MTH_1708; anaerobic carbon-monoxide dehydrogenase, CODH/ACS complex subunit epsilon: MTH_1709; anaerobic carbon-monoxide dehydrogenase iron sulfur subunit: MTH_1736, MTH_1737.
Step 2: CO => Acetyl-CoA. Acetyl-CoA + 5,6,7,8-Tetrahydromethanopterin <=> CoA + 5-Methyl-5,6,7,8-tetrahydromethanopterin + CO (R09096). Catalysed by acetyl-CoA decarbonylase/synthase, CODH/ACS complex subunit beta: MTH_1710; acetyl-CoA decarbonylase/synthase, CODH/ACS complex subunit delta: MTH_1712; acetyl-CoA decarbonylase/synthase, CODH/ACS complex subunit gamma: MTH_1713. Alternatively: Acetyl-CoA + Tetrahydrosarcinapterin <=> CoA + 5-Methyl-H4SPT + CO (R10219). Catalysed by acetyl-CoA decarbonylase/synthase, CODH/ACS complex subunit beta: MTH_1710; acetyl-CoA decarbonylase/synthase, CODH/ACS complex subunit delta: MTH_1712; acetyl-CoA decarbonylase/synthase, CODH/ACS complex subunit gamma: MTH_1713.

Further reactions
- Glycine => L-Serine. 5,10-Methylenetetrahydrofolate + Glycine + H2O <=> Tetrahydrofolate + L-Serine (R00945, EC 2.1.2.1). Catalysed by glycine hydroxymethyltransferase: MTH_1380.
- 2-Phospho-D-glycerate <=> Phosphoenolpyruvate. 2-Phospho-D-glycerate <=> Phosphoenolpyruvate + H2O (R00658, EC 4.2.1.11). Catalysed by enolase 1/2/3: MTH_43.
- Phosphoenolpyruvate => Oxaloacetate. Orthophosphate + Oxaloacetate <=> H2O + Phosphoenolpyruvate + CO2 (R00345, EC 4.1.1.31). Catalysed by phosphoenolpyruvate carboxylase: MTH_943.
- Oxaloacetate => (S)-Malate. (S)-Malate + NAD+ <=> Oxaloacetate + NADH + H+ (R00342, EC 1.1.1.37). Catalysed by malate dehydrogenase: MTH_188.
- Coenzyme M 7-mercaptoheptanoylthreonine-phosphate heterodisulfide => Coenzyme B + Coenzyme M. Coenzyme B + Coenzyme M + 2 Reduced ferredoxin + 2 CO2 + 2 H+ <=> Coenzyme M 7-mercaptoheptanoylthreonine-phosphate heterodisulfide + 2 Oxidized ferredoxin + 2 Formate (R11944, EC 1.8.98.6). Catalysed by formate dehydrogenase (coenzyme F420) beta subunit: MTH_1139; formate dehydrogenase (coenzyme F420) alpha subunit: MTH_1140.
- (2R)-3-Sulfolactate => 3-Sulfopyruvate. (2R)-3-Sulfolactate + NAD+ <=> 3-Sulfopyruvate + NADH + H+ (R07136, EC 1.1.1.37). Catalysed by malate dehydrogenase: MTH_188.
- Glycerone phosphate <=> D-Fructose 1,6-bisphosphate. D-Fructose 1,6-bisphosphate <=> Glycerone phosphate + D-Glyceraldehyde 3-phosphate (R01068, EC 4.1.2.13). Catalysed by fructose 1,6-bisphosphate aldolase/phosphatase: MTH_1686; fructose-bisphosphate aldolase / 2-amino-3,7-dideoxy-D-threo-hept-6-ulosonate synthase: MTH_579.
- D-Fructose 1,6-bisphosphate => D-Fructose 6-phosphate. D-Fructose 1,6-bisphosphate + H2O <=> D-Fructose 6-phosphate + Orthophosphate (R00762, EC 3.1.3.11). Catalysed by fructose 1,6-bisphosphate aldolase/phosphatase: MTH_1686.
- D-Ribulose 5-phosphate + Formaldehyde <=> D-arabino-Hex-3-ulose 6-phosphate (R05338, EC 4.1.2.43). Catalysed by 3-hexulose-6-phosphate synthase: MTH_888; bifunctional enzyme Fae/Hps: MTH_1474.
- D-arabino-Hex-3-ulose 6-phosphate <=> D-Fructose 6-phosphate (R05339, EC 5.3.1.27). Catalysed by 6-phospho-3-hexuloisomerase: MTH_1546, MTH_249.
- L-Serine => 5,10-Methylenetetrahydromethanopterin. L-Serine + 5,6,7,8-Tetrahydromethanopterin <=> 5,10-Methylenetetrahydromethanopterin + Glycine + H2O (R09099, EC 2.1.2.1). Catalysed by glycine hydroxymethyltransferase: MTH_1380.
- CO2 => Formate. Formate + NADP+ <=> CO2 + NADPH + H+ (R00134, EC 1.17.1.10). Catalysed by formate dehydrogenase (NADP+) alpha subunit: MTH_1552.
- Formate => CO2. Formate + Coenzyme F420 <=> CO2 + Reduced coenzyme F420 (R10797, EC 1.17.98.3). Catalysed by formate dehydrogenase (coenzyme F420) beta subunit: MTH_1139; formate dehydrogenase (coenzyme F420) alpha subunit: MTH_1140.
- 5,6,7,8-Tetrahydromethanopterin + Formaldehyde => 5,10-Methylenetetrahydromethanopterin. 5,6,7,8-Tetrahydromethanopterin + Formaldehyde <=> 5,10-Methylenetetrahydromethanopterin + H2O (R08058, EC 4.2.1.147). Catalysed by bifunctional enzyme Fae/Hps: MTH_1474.
- Methylamine => N-Methyl-L-glutamate. Methylamine + L-Glutamate <=> Ammonia + N-Methyl-L-glutamate (R01586, EC 2.1.1.21). Catalysed by methylamine---glutamate N-methyltransferase subunit A: MTH_191; methylamine---glutamate N-methyltransferase subunit B: MTH_192.

Compounds on the reference map, across all species
CO2; Pyruvate; Acetyl-CoA; Acetate; Oxaloacetate; Glycine; Glyoxylate; Formate; L-Serine; Formaldehyde; Phosphoenolpyruvate; L-Tyrosine; D-Fructose 6-phosphate; Tetrahydrofolate; Glycerone phosphate; D-Glyceraldehyde 3-phosphate; Methanol; 5,10-Methylenetetrahydrofolate; (S)-Malate; Hydroxypyruvate; Glycerone; 3-Phospho-D-glycerate; D-Ribulose 5-phosphate; Methylamine; Acetyl phosphate; D-Xylulose 5-phosphate; CO; D-Glycerate; 2-Oxoadipate; D-Fructose 1,6-bisphosphate; Tyramine; Dimethylamine; Trimethylamine; Sulfoacetaldehyde; 2-Phospho-D-glycerate; Methanofuran; Coenzyme F420; Formylmethanofuran; O-Phospho-L-serine; S-Formylglutathione; N-Methyl-L-glutamate; Reduced coenzyme F420; Trimethylamine N-oxide; 5,6,7,8-Tetrahydromethanopterin; 5-Formyl-5,6,7,8-tetrahydromethanopterin; Methane; 3-Phosphonooxypyruvate; Coenzyme M; 2-(Methylthio)ethanesulfonate; 5,10-Methenyltetrahydromethanopterin; L-Malyl-CoA; 5,10-Methylenetetrahydromethanopterin; 5-Methyl-5,6,7,8-tetrahydromethanopterin; Coenzyme B; 5-Amino-6-(1-D-ribitylamino)uracil; Coenzyme M 7-mercaptoheptanoylthreonine-phosphate heterodisulfide; 3-Sulfopyruvate; D-arabino-Hex-3-ulose 6-phosphate; (2R)-O-Phospho-3-sulfolactate; (2R)-3-Sulfolactate; S-(Hydroxymethyl)glutathione; (R)-(Homo)2-citrate; 2-Oxopimelate; 2-Oxosuberate; 7-Oxoheptanoic acid; 7-Mercaptoheptanoic acid; 7-Mercaptoheptanoylthreonine; (-)-threo-Iso(homo)2-citrate; (R)-(Homo)3-citrate; (-)-threo-Iso(homo)3-citrate; 5-Methyl-H4SPT; Tetrahydrosarcinapterin; Coenzyme F420-3; Coenzyme F420-1; Coenzyme F420-0; 7,8-Didemethyl-8-hydroxy-5-deazariboflavin; (2S)-Lactyl-2-diphospho-5'-guanosine; (2S)-2-Phospholactate; cis-(Homo)2-aconitate; cis-(Homo)3-aconitate; gamma-Glutamyltyramine; (5-Formylfuran-3-yl)methyl phosphate; [5-(Aminomethyl)furan-3-yl]methyl phosphate; [5-(Aminomethyl)furan-3-yl]methyl diphosphate; (4-{4-[2-(gamma-L-Glutamylamino)ethyl]phenoxymethyl}furan-2-yl)methanamine; 5-Amino-5-(4-hydroxybenzyl)-6-(D-ribitylimino)-5,6-dihydrouracil; Dehydro coenzyme F420-0; Enolpyruvoyl-2-diphospho-5'-guanosine

Name of this pathway: Methane metabolism - Methanothermobacter thermautotrophicus
KEGG pathway mth00680
Class: Metabolism > Energy metabolism

Methane is metabolized principally by methanotrophs and methanogens in the global carbon cycle. Methanotrophs consume methane as the only source of carbon, while methanogens produce methane as a metabolic byproduct. Methylotrophs, which are microorganisms that can obtain energy for growth by oxidizing one-carbon compounds, such as methanol and methane, are situated between methanotrophs and methanogens. Methanogens can obtain energy for growth by converting a limited number of substrates to methane under anaerobic conditions. Three types of methanogenic pathways are known: CO2 to methane, methanol to methane, and acetate to methane. Methanogens use 2-mercaptoethanesulfonate (CoM; coenzyme M) as the terminal methyl carrier in methanogenesis and have four enzymes for CoM biosynthesis. Coenzyme B-Coenzyme M heterodisulfide reductase (Hdr), requiring for the final reaction steps of methanogenic pathway, is divided into two types: cytoplasmic HdrABC in most methanogens and membrane-bound HdrED in Methanosarcina species. In methanotrophs and methyltrophs methane is oxidized to form formaldehyde, which is at the diverging point for further oxidation to CO2 for energy source and assimilation for biosynthesis. There are three pathways that convert formaldehyde to C2 or C3 compounds: serine pathway, ribulose monophosphate pathway, and xylulose monophosphate pathway. The first two pathways are found in prokaryotes and the third is found in yeast. As a special case of methylotrophs, various amines can be used as carbon sources in trimethylamine metabolism.

Modules complete in this genome
- Coenzyme M biosynthesis (M00358)
- Methanogenesis, acetate => methane (M00357)
- F420 biosynthesis, archaea (M00378)
- Acetyl-CoA pathway, CO2 => acetyl-CoA (M00422)
- 2-Oxocarboxylic acid chain extension, 2-oxoglutarate => 2-oxoadipate => 2-oxopimelate => 2-oxosuberate (M00608)
- Methanogenesis, CO2 => methane (M00567)

Related pathways
- Glycolysis / Gluconeogenesis; Pentose phosphate pathway; Glycine, serine and threonine metabolism; Lysine biosynthesis; Glyoxylate and dicarboxylate metabolism; Other carbon fixation pathways; Riboflavin metabolism; Folate biosynthesis; Nitrogen metabolism; Sulfur metabolism
